Organism: Ferrimicrobium acidiphilum DSM 19497. Proteins placed by automatic annotation (unreviewed entries).

Sub-pathway: sulfite from sulfate
Step 1 of 3: sulfate adenylyltransferase (EC 2.7.7.4). Genes: sat (FEAC_26720, A0A0D8FQM6)
  sulfate + ATP + H(+) = adenosine 5'-phosphosulfate + diphosphate [RHEA:18133]
Step 2 of 3: adenylyl-sulfate kinase (EC 2.7.1.25). Genes: cysC (FEAC_26700, A0A0D8FQN5)
  adenosine 5'-phosphosulfate + ATP = 3'-phosphoadenylyl sulfate + ADP + H(+) [RHEA:24152]

Pathway: hydrogen sulfide biosynthesis (sulfur metabolism) in Ferrimicrobium acidiphilum DSM 19497.
